(1,4)-β-D-xylan degradation

Organism: Cucumis melo
Source: MuskmelonCyc enzyme list, placed on PMN pathways by enzyme name (computationally predicted pathway/genome database)

Identifier: PWY-6717
Pathway class: Glycan Degradation; Xylan Degradation
Evidence in the reference record: computational

Summary (from the reference record of this pathway):
Xylan is found in the cell walls of plants and some green and red algae, and is the major constituent of hemicellulose. By far the more common type of xylan is a (1→4)-β-D-xylan, a linear polymer of β-D-xylopyranose residues linked by (1→4) glycosidic bonds. This polysaccharide backbone is often decorated by additional sugars, forming complex polymers such as arabinoxylan and glucuronoxylan. Arabinoxylans have been identified in wheat, rye, barley, oat, rice, sorghum, as well as in some other plants: pangola grass, bamboo shoots and rye grass. Glucuronoxylans and glucuronoarabinoxylans are located mainly in the secondary wall and function as an adhesive by forming covalent and non-covalent bonds with lignin, cellulose and other polymers essential to the integrity of the cell wall. Angiosperm (hardwood) glucuronoxylans also have a high rate of substitution (70–80%) by acetyl groups, at position 2 and/or 3 of the β-D-xylopyranosyl The degradation of cell wall is immensely important in industrial production as a supplement in animal feed, food and beverages, textiles, bleaching and production of biofuels. The main enzymes involved in xylan degradation are the xylanases. These enzymes are produced mainly by microorganisms that break down plant cell walls, but are also present in marine algae, protozoans, crustaceans, insects, snails and seeds of land plants [PMID 9118232]. The principle source of xylanases for the industry are filamentous fungi, since they secrete these enzymes into the medium and their xylanase levels are very high [PMID 15944805]. In recent years there has been a focus on xylanases from extremophiles that can withstand high temperatures and extreme pH found during industrial processes [PMID 21120468]. Due to the complex structure of xylan polymers, degradation requires a number of different types of enzymes working in tandem. These include endoxylanases (EC 3.2.1.8, endo-1,4-β-xylanase; EC 3.2.1.136, glucuronoarabinoxylan endo-1,4-β-xylanase), β-xylosidases (EC 3.2.1.156, oligosaccharide reducing-end xylanase; EC 3.2.1.37, xylan 1,4-β-xylosidase), ferulate esterases (EC 3.1.1.73), acetylxylan esterases (EC 3.1.1.72), α-glucuronidases (EC 3.2.1.139), arabinases (EC 3.2.1.99 and arabinofuranosidases (EC 3.2.1.55).

Steps:
1. a (1→4)-β-D-xylan + n H2O => n (1->4)-β-D-xylan oligosaccharide (EC 3.2.1.8; 3.2.1.8-RXN)
   enzyme: endo-1,4-beta-xylanase, encoded by MELO3C016851.2, MELO3C018013.2, MELO3C018522.2, MELO3C026811.2, MELO3C020804.2
2. a (1->4)-β-D-xylan oligosaccharide + n H2O => n β-D-xylopyranose (EC 3.2.1.37; 3.2.1.37-RXN)
   no enzyme is linked to this step in the database

Genes (5): MELO3C016851.2, MELO3C018013.2, MELO3C018522.2, MELO3C026811.2, MELO3C020804.2
